Fatty acid elongation in Nitrososphaera viennensis EN76
Subsystem of KBase model GCF_000698785.1, a genome-scale metabolic model of Nitrososphaera viennensis EN76. It holds 7 reactions and 2 genes.
The model file names no subsystems; reactions are grouped by the subsystem or pathway that their identifiers have in BiGG, VMH, KEGG or MetaCyc, so a group may be only a fragment of its pathway.

1. (S)-3-Hydroxyhexadecanoyl-CoA:NAD+ oxidoreductase, EC 1.1.1.211, 1.1.1.35
   NAD + (S)-3-Hydroxyhexadecanoyl-CoA <-> NADH + H+ + 3-Oxopalmitoyl-CoA  (cytosol)
   Genes: NVIE_RS05285

2. (S)-3-Hydroxytetradecanoyl-CoA:NAD+ oxidoreductase, EC 1.1.1.211, 1.1.1.35
   NAD + (S)-3-Hydroxytetradecanoyl-CoA <-> NADH + H+ + 3-Oxotetradecanoyl-CoA  (cytosol)
   Genes: NVIE_RS05285

3. (S)-Hydroxydecanoyl-CoA:NAD+ oxidoreductase, EC 1.1.1.211, 1.1.1.35
   NAD + (S)-Hydroxydecanoyl-CoA <-> NADH + H+ + 3-Oxodecanoyl-CoA  (cytosol)
   Genes: NVIE_RS05285

4. (S)-Hydroxyhexanoyl-CoA:NAD+ oxidoreductase, EC 1.1.1.211, 1.1.1.35
   NAD + (S)-Hydroxyhexanoyl-CoA <-> NADH + H+ + 3-Oxohexanoyl-CoA  (cytosol)
   Genes: NVIE_RS05285

5. butanoyl-CoA:acetyl-CoA C-butanoyltransferase, EC 2.3.1.16, 2.3.1.9
   Acetyl-CoA + Butyryl-CoA <-> CoA + 3-Oxohexanoyl-CoA  (cytosol)
   Genes: NVIE_RS09760

6. (S)-3-Hydroxydodecanoyl-CoA:NAD+ oxidoreductase, EC 1.1.1.211, 1.1.1.35
   NAD + (S)-3-Hydroxydodecanoyl-CoA <-> NADH + H+ + 3-Oxododecanoyl-CoA  (cytosol)
   Genes: NVIE_RS05285

7. (S)-Hydroxyoctanoyl-CoA:NAD+ oxidoreductase, EC 1.1.1.211, 1.1.1.35
   NAD + (S)-Hydroxyoctanoyl-CoA <-> NADH + H+ + 3-Oxooctanoyl-CoA  (cytosol)
   Genes: NVIE_RS05285

Genes: NVIE_RS05285, NVIE_RS09760